5-phospho-alpha-D-ribose 1-diphosphate biosynthesis in Marinobacter algicola DG893

Class: Metabolic intermediate biosynthesis. Proteins placed by automatic annotation (unreviewed entries).

Sub-pathway: 5-phospho-alpha-D-ribose 1-diphosphate from D-ribose 5-phosphate (route I)
Step 1 of 1: ribose-phosphate diphosphokinase (EC 2.7.6.1). Genes: prs (MDG893_12119, A6F4V4)
  D-ribose 5-phosphate + ATP = 5-phospho-alpha-D-ribose 1-diphosphate + AMP + H(+) [RHEA:15609]
